coumarin biosynthesis (via 2-coumarate)

Organism: Zea mays B73
Source: MaizeGDB_E2P2_B73 E2P2 pathway table (computationally predicted pathway/genome database)

Identifier: PWY-5176
Pathway class: Coumarins Biosynthesis
Linked pathways: trans-cinnamate -> phenylpropanoid biosynthesis, initial reactions
Evidence in the reference record: experimental
References: PMID 15579073, 16472213, 15579072, 4153528, 13917373, 16661155, 14458750, 13753452, 5921806, 16656000, 5836500, 16662108, 13673026

Summary (from the reference record of this pathway):
ARACYC The presence of this pathway in Arabidopsis has been inferred based on the observation of o- and p-coumarate in Arabidopsis metabolite profilies (Sumner, personal communication). METACYC General background: A widespread group of phenolics in plants termed coumarins constitute lactones of phenylpropanoids with a 2H-benzopyran-2-one nucleus. At least 1000 natural occurring coumarins, among them about 300 simple coumarins have been found in many families of higher plants with an especially high number of structural variations encountered in the Apiaceae. The biosynthesis of the simplest member described in this pathway, i.e. coumarin represents both the specific compound and serves as an eponym of the entire compound class. Coumarin belongs to the most common coumarins in plants. The numerous pharmacological and physiological effects of coumarin and its more complex derivatives such as the furanocoumarins and prenylated coumarins have drawn significant interest of researchers across different scientific areas. Coumarins are known to exhibit anti-inflammatory as well as antioxidant activities and often serve as model compounds for synthetic drugs [PMID 15579073] [PMID 16472213]. Moreover, extensive research into their pharmacological and therapeutic properties for many years has resulted in the acknowledgment of their therapeutic role in the treatment of cancer [PMID 15579072]. About the pathway: In contrast to most of the coumarins, which are biosynthesized through 4-coumaric acid and umbelliferone, the formation of coumarin occurs via 2-coumaric acid [PMID 4153528]. In general phenylalanine and trans-cinnamic acid are considered the precursor for the coumarin biosynthesis but Stoker [PMID 13917373] also reported the formation of coumarin from cis-cinnamic acid. Although free coumarin is found in small amounts in plants their β-glucoside(s) is the predominant accumulating compound. The corresponding glucosyltransferase has been partially purified from and characterized in Melilotus alba [PMID 16661155]. Interestingly, the formed trans-2-coumarate β-D-glucoside was not accepted as substrate for the subsequent β-glucosidase reaction. The enzyme only catalyzed the cis-isomer, i.e. coumarinic acid β-D-glucoside (also referred to as bound coumarin - [PMID 14458750]) forming coumarinate [PMID 13753452]. The way the isomerization occurs is not entirely resolved. While there is strong evidence that the trans-cis isomerization occurs spontaneously by means of UV-light [PMID 5921806] [PMID 16656000] the existence of a light-induced isomerase enzyme system has not been ruled out. Stoker [PMID 5836500] presented evidence for the involvement of an isomerase system in this process and found that plants kept in daylight or in the dark did not significantly differ with regard to the amount of coumarin. The last step of the pathway is the spontaneous lactonization of coumarinate forming coumarin. The typical 'hay' smell of coumarin is only found when plants are wounded. It has been established that the glucosylated coumarins accumulate in the vacuole while the β-glucosidase is located to the extraplasmatic space [PMID 16662108]. Hence, the physical contact of the enzyme and its substrate (coumarin glucosides) only occurs after the breakup of the cell and its organelles. Coumarin itself is not a dead end product but is rather readily further metabolized [PMID 13673026].

Reactions in order:
1. H+ + trans-cinnamate + dioxygen + NADPH => H2O + NADP+ + 2-coumarate (EC 1.14.13.14; TRANS-CINNAMATE-2-MONOOXYGENASE-RXN)
   no enzyme is linked to this step in the database
2. UDP-α-D-glucose + 2-coumarate => H+ + trans-β-D-glucosyl-2-hydroxycinnamate + UDP (EC 2.4.1.114; 2.4.1.114-RXN)
   enzyme: 2-coumarate O-beta-glucosyltransferase, encoded by Zm00001eb056990, Zm00001eb071200, Zm00001eb158880, Zm00001eb245870
3. trans-β-D-glucosyl-2-hydroxycinnamate => cis-β-D-glucosyl-2-hydroxycinnamate (EC 5.2.1; RXN-8035)
   no enzyme is linked to this step in the database
4. cis-β-D-glucosyl-2-hydroxycinnamate + H2O => coumarinate + D-glucopyranose (EC 3.2.1.21; RXN-8036)
   enzyme: beta-glucosidase, encoded by Zm00001eb008530, Zm00001eb054230, Zm00001eb054240, Zm00001eb054250, Zm00001eb077490, Zm00001eb077500, Zm00001eb077510, Zm00001eb077520, Zm00001eb079850, Zm00001eb115990, Zm00001eb133800, Zm00001eb133810, Zm00001eb138340, Zm00001eb138350, Zm00001eb144630, Zm00001eb149960, Zm00001eb225390, Zm00001eb226140, Zm00001eb285520, Zm00001eb318150, Zm00001eb322710, Zm00001eb329520, Zm00001eb334460, Zm00001eb365690, Zm00001eb384110, Zm00001eb400300, Zm00001eb411380, Zm00001eb411430, Zm00001eb411680, Zm00001eb418490, Zm00001eb426510, Zm00001eb426520
5. H+ + coumarinate => coumarin + H2O (RXN-8037; spontaneous)

Genes (36): Zm00001eb056990, Zm00001eb071200, Zm00001eb158880, Zm00001eb245870, Zm00001eb008530, Zm00001eb054230, Zm00001eb054240, Zm00001eb054250, Zm00001eb077490, Zm00001eb077500, Zm00001eb077510, Zm00001eb077520, Zm00001eb079850, Zm00001eb115990, Zm00001eb133800, Zm00001eb133810, Zm00001eb138340, Zm00001eb138350, Zm00001eb144630, Zm00001eb149960, Zm00001eb225390, Zm00001eb226140, Zm00001eb285520, Zm00001eb318150, Zm00001eb322710, Zm00001eb329520, Zm00001eb334460, Zm00001eb365690, Zm00001eb384110, Zm00001eb400300, Zm00001eb411380, Zm00001eb411430, Zm00001eb411680, Zm00001eb418490, Zm00001eb426510, Zm00001eb426520
